EMBL GEMs Paraburkholderia kururiensis subsp thiooxydans NBRC 107107: Central Metabolism
Organism: Paraburkholderia kururiensis subsp thiooxydans NBRC 107107
5 reactions and 6 genes.
The model file names no subsystems; reactions are grouped by the subsystem or pathway that their identifiers have in BiGG, VMH, KEGG or MetaCyc, so a group may be only a fragment of its pathway.

1. Glycerol-3-phosphate dehydrogenase (FAD), EC 1.1.99.5
   Flavin adenine dinucleotide oxidized + Glycerol 3-phosphate => Dihydroxyacetone phosphate + Flavin adenine dinucleotide reduced  (cytosol)
   Genes: WP_042299502.1 or WP_042303645.1

2. Isobutyryl-CoA mutase, EC 5.4.99.13
   Butanoyl-CoA <=> Isobutyryl-CoA  (cytosol)

3. Inositol 2-dehydrogenase, EC 1.1.1.18
   Myo-Inositol + Nicotinamide adenine dinucleotide => H+ + Nicotinamide adenine dinucleotide - reduced + 2-Inosose  (cytosol)
   Genes: WP_042303673.1

4. 3-oxoacid CoA-transferase (Succinyl-CoA: acetoacetate), EC 2.8.3.5
   Acetoacetate + Succinyl-CoA => Acetoacetyl-CoA + Succinate  (cytosol)
   Genes: WP_042303960.1 or (WP_042303959.1 and WP_042303960.1)

5. Pyruvate,phosphate dikinase., EC 2.7.9.1
   ATP + Phosphate + Pyruvate => AMP + H+ + Phosphoenolpyruvate + Diphosphate  (cytosol)
   Genes: WP_052382334.1